One subsystem of AGORA2 Nigerium massiliense SIT5, a genome-scale metabolic model of Nigerium massiliense SIT5, version 2.01: 16 reactions and 13 genes.
Reactions are grouped by the subsystem they have in other AGORA2 strains.

- S-Adenosyl-L-homocysteine + H2O <=> Adenosine + L-homocysteine in the cytoplasm. Adenosylhomocysteinase (EC 3.3.1.1), encoded by BN1187_RS10600. MetaNetX MNXR578.
- O-Acetyl-L-homoserine + Reduced thioredoxin + thiosulfate(2-) <=> Acetate + H+ + L-homocysteine + Sulfite + Oxidized thioredoxin in the cytoplasm. O-Acetyl-L-homoserine acetate-lyase (EC 2.5.1.49), encoded by BN1187_RS07915. MetaNetX MNXR93985.
- O-Acetyl-L-serine + Reduced thioredoxin + thiosulfate(2-) <=> Acetate + L-cysteine + H+ + Sulfite + Oxidized thioredoxin in the cytoplasm. cysteine synthase (Thiosulfate) (EC 2.5.1.47), encoded by BN1187_RS00840. MetaNetX MNXR82091.
- O-Acetyl-L-homoserine + L-cysteine => Acetate + L-cystathionine + H+ in the cytoplasm. O-Acetyl-L-homoserine succinate-lyase (adding cysteine) (EC 2.5.1.48), encoded by BN1187_RS12340. MetaNetX MNXR79604.
- L-cysteine + O-Succinyl-L-homoserine <=> L-cystathionine + H+ + Succinate in the cytoplasm. O-succinylhomoserine lyase reversible (EC 4.2.99.9), encoded by BN1187_RS12340. MetaNetX MNXR15065.
- L-Methionine Sulfoxide + Reduced thioredoxin <=> H2O + L-methionine + Oxidized thioredoxin in the cytoplasm. L-methionine-S-oxide reductase, reversible (EC 1.8.4.13, 1.8.4.14), encoded by BN1187_RS02320. MetaNetX MNXR83306.
- ATP + H2O + L-methionine => S-Adenosyl-L-methionine + phosphate + Diphosphate in the cytoplasm. Methionine Adenosyltransferase (EC 2.5.1.6), encoded by BN1187_RS07560. Rhea 21083; KEGG R00177; MetaNetX MNXR101407.
- 5-Methyltetrahydrofolate + L-homocysteine <=> H+ + L-methionine + 5,6,7,8-Tetrahydrofolate in the cytoplasm. 5-MethyltetrahydrofolateL-homocysteine S-methyltransferase (EC 2.1.1.13), encoded by BN1187_RS07685. MetaNetX MNXR3495.
- Acetyl-CoA + L-homoserine <=> O-Acetyl-L-homoserine + CoA in the cytoplasm. homoserine O-trans-acetylase (EC 2.3.1.31), encoded by BN1187_RS07920. MetaNetX MNXR3046.
- O-Acetyl-L-homoserine + Hydrogen sulfide => Acetate + H+ + L-homocysteine in the cytoplasm. O-acetylhomoserine (thiol)-lyase (EC 2.5.1.49), encoded by BN1187_RS07915. MetaNetX MNXR30666.
- Phosphoadenosine phosphosulfate + Reduced thioredoxin => 2 H+ + adenosine 3,5-bismonophosphate(4-) + Sulfite + Oxidized thioredoxin in the cytoplasm. RE3009C, encoded by BN1187_RS01655 and BN1187_RS01655. MetaNetX MNXR83571.
- Acetyl-CoA + L-serine => O-Acetyl-L-serine + CoA in the cytoplasm. Serine acetyltransferase (EC 2.3.1.30), encoded by BN1187_RS08335 or BN1187_RS06070. MetaNetX MNXR4808.
- O-Acetyl-L-serine + Hydrogen sulfide => Acetate + L-cysteine + H+ in the cytoplasm. cysteine synthase (EC 2.5.1.47), encoded by BN1187_RS00840 or BN1187_RS03910. MetaNetX MNXR30965.
- Hydrogen sulfide + O-Succinyl-L-homoserine => H+ + L-homocysteine + Succinate in the cytoplasm. O-succinylhomoserine lyase (H2S), irreversible (EC 4.2.99.9), encoded by BN1187_RS07915. MetaNetX MNXR32404.
- H2O + O-Succinyl-L-homoserine => 2-Oxobutanoate + H+ + Ammonium + Succinate in the cytoplasm. O-succinylhomoserine lyase (elimination), encoded by BN1187_RS12340.
- L-serine => Ammonium + Pyruvate in the cytoplasm. L-Serine Ammonia-Lyase Ec:4.3.1.17, encoded by BN1187_RS04575 and BN1187_RS04575. MetaNetX MNXR84190.

Genes: BN1187_RS10600, BN1187_RS07915, BN1187_RS00840, BN1187_RS03910, BN1187_RS07920, BN1187_RS07560, BN1187_RS12340, BN1187_RS02320, BN1187_RS07685, BN1187_RS01655, BN1187_RS08335, BN1187_RS06070, BN1187_RS04575

Subsystem: Methionine and cysteine metabolism